Organism: Bordetella ansorpii. Proteins placed by automatic annotation (unreviewed entries).

Other members. Genes: mtnN (SAMEA3906486_01425, A0A157SA24)

Pathway: L-methionine biosynthesis via salvage pathway (amino-acid biosynthesis) in Bordetella ansorpii.
